JAK-STAT signaling pathway - Mus caroli (Ryukyu mouse)
KEGG pathway mcal04630
Organism: Mus caroli (Ryukyu mouse) (Eukaryotes > Animals > Mammals > Rodents)
The steps and any description are KEGG's general ones. This genome's genes are matched to them by orthology.
Class: Environmental Information Processing > Signal transduction

[Interactions and regulation (reference wiring, genes placed by orthology)]
  Il2 group (Il2, Il4, Il7, Il9, Il15, Il21, Tslp) activates the complex of Il2ra group (Il2ra, Il2rb, Il2rg, Il4r, Il7r, Il9r, Il15ra, Il21r, Crlf2) + Jak1/Jak3.
  The complex of Il2ra group + Jak1/Jak3 activates Stat1 group (Stat1, Stat3, Stat5b, Stat6, 110304461 [STAT5A]) by phosphorylation.
  Stat1 group changes state to Stat1 group.
  Stat1 group induces expression of Cish, Socs1 group (Socs1, Socs2, Socs3, Socs4, Socs5, Socs6, Socs7, 110309768 [SOCS6_7]), Bcl2, Bcl2l1, Mcl1, Pim1, Myc, Ccnd1/Ccnd2/Ccnd3, Cdkn1a, Aox1 group (Aox1, 110290283 [AOX], 110291452 [AOX], 110301976 [AOX]) and Gfap.
  Cish inhibits Stat1 group, Stat5b/110304461 [STAT5A], Stat1/Stat3/Stat6, Stat3, Stat3/Stat4, Stat3/Stat5b/110304461 [STAT5A], Stat1/Stat2 and Stat1/Stat3.
  Stat3 changes state to Stat3.
  Stat3 induces expression of Cish, Socs1 group, Bcl2, Bcl2l1, Mcl1, Pim1, Myc, Ccnd1/Ccnd2/Ccnd3, Cdkn1a, Aox1 group and Gfap.
  Socs1 group inhibits Jak1/Jak3, Jak2, the complex of Jak1/Jak2 + Tyk2, the complex of Jak1/Jak3 + Tyk2, the complex of Jak2 + Tyk2, the complex of Jak1 + Tyk2 and Jak1/Jak2.
  Jak1/Jak3 activates Ptpn11 and Pik3ca group (Pik3ca, Pik3cd, Pik3cb, Pik3r3, Pik3r2, Pik3r1) by phosphorylation.
  Pik3ca group indirectly activates Akt3/Akt2/Akt1.
  Akt3/Akt2/Akt1 indirectly activates Mtor.
  The complex of Jak1/Jak3 + Tyk2 activates Ptpn11 and Pik3ca group by phosphorylation.
  The complex of Jak1/Jak2 + Tyk2 activates Ptpn11 and Pik3ca group by phosphorylation.
  Jak2 activates Ptpn11 and Pik3ca group by phosphorylation.
  The complex of Jak1 + Tyk2 activates Ptpn11 and Pik3ca group by phosphorylation.
  The complex of Jak2 + Tyk2 activates Ptpn11 and Pik3ca group by phosphorylation.
  Jak1/Jak2 activates Ptpn11 and Pik3ca group by phosphorylation.
  Stat1/Stat3/Stat6 changes state to Stat1/Stat3/Stat6.
  Stat1/Stat3/Stat6 induces expression of Cish, Socs1 group, Bcl2, Bcl2l1, Mcl1, Pim1, Myc, Ccnd1/Ccnd2/Ccnd3, Cdkn1a, Aox1 group and Gfap.
  Stat5b/110304461 [STAT5A] changes state to Stat5b/110304461 [STAT5A].
  Stat5b/110304461 [STAT5A] induces expression of Cish, Socs1 group, Bcl2, Bcl2l1, Mcl1, Pim1, Myc, Ccnd1/Ccnd2/Ccnd3, Cdkn1a, Aox1 group and Gfap.
  Stat1/Stat2 changes state to Stat1/Stat2.
  Stat1/Stat2 induces expression of Cish, Socs1 group, Bcl2, Bcl2l1, Mcl1, Pim1, Myc, Ccnd1/Ccnd2/Ccnd3, Cdkn1a, Aox1 group and Gfap.
  Stat3/Stat5b/110304461 [STAT5A] changes state to Stat3/Stat5b/110304461 [STAT5A].
  Stat3/Stat5b/110304461 [STAT5A] induces expression of Cish, Socs1 group, Bcl2, Bcl2l1, Mcl1, Pim1, Myc, Ccnd1/Ccnd2/Ccnd3, Cdkn1a, Aox1 group and Gfap.
  Stat3/Stat4 changes state to Stat3/Stat4.
  Stat3/Stat4 induces expression of Cish, Socs1 group, Bcl2, Bcl2l1, Mcl1, Pim1, Myc, Ccnd1/Ccnd2/Ccnd3, Cdkn1a, Aox1 group and Gfap.
  Stat1/Stat3 changes state to Stat1/Stat3.
  Stat1/Stat3 induces expression of Cish, Socs1 group, Bcl2, Bcl2l1, Mcl1, Pim1, Myc, Ccnd1/Ccnd2/Ccnd3, Cdkn1a, Aox1 group and Gfap.
  Stat1/Stat3 changes state to Stat1/Stat3.
  Stat1/Stat3 induces expression of Cish, Socs1 group, Bcl2, Bcl2l1, Mcl1, Pim1, Myc, Ccnd1/Ccnd2/Ccnd3, Cdkn1a, Aox1 group and Gfap.
  Ptpn2 inhibits Jak1/Jak3, Jak2, the complex of Jak1/Jak2 + Tyk2, the complex of Jak1/Jak3 + Tyk2, the complex of Jak2 + Tyk2, the complex of Jak1 + Tyk2 and Jak1/Jak2 by dephosphorylation.
  Ptpn6 inhibits Jak1/Jak3, Jak2, the complex of Jak1/Jak2 + Tyk2, the complex of Jak1/Jak3 + Tyk2, the complex of Jak2 + Tyk2, the complex of Jak1 + Tyk2 and Jak1/Jak2 by dephosphorylation.
  Stam2/Stam activates Jak1/Jak3, Jak2, the complex of Jak1/Jak2 + Tyk2, the complex of Jak1/Jak3 + Tyk2, the complex of Jak2 + Tyk2, the complex of Jak1 + Tyk2 and Jak1/Jak2.
  Il5/Csf2/110306329 [IL3] activates the complex of Jak2 + Il5ra group (Il5ra, 110309476 [IL3RA], 110285238 [CSF2RA], 110310449 [CSF2RB], 110310481 [CSF2RB]).
  The complex of Jak2 + Il5ra group activates Stat5b/110304461 [STAT5A] by phosphorylation.
  Il6 group (Il6, Il11, Il13, Il27, Il31, Osm, Lif, Cntf, Ctf1, Clcf1, 110299483 [CTF2]) activates the complex of Jak1/Jak2 + Il4r group (Il4r, Il6r, Il6st, Il13ra1, Il13ra2, Il27ra, Il31ra, Osmr, Lifr, Cntfr) + Tyk2.
  The complex of Jak1/Jak2 + Il4r group + Tyk2 activates Stat1/Stat3/Stat6 by phosphorylation.
  Il10 group (Il10, Il19, Il22, Il20, Il24) activates the complex of Il10ra group (Il10ra, Il10rb, Il20ra, Il20rb, Il22ra1, Il22ra2) + Jak1/Jak3 + Tyk2.
  The complex of Il10ra group + Jak1/Jak3 + Tyk2 activates Stat3 by phosphorylation.
  Ptpn2 inhibits Stat1 group, Stat5b/110304461 [STAT5A], Stat1/Stat3/Stat6, Stat3, Stat3/Stat4, Stat3/Stat5b/110304461 [STAT5A], Stat1/Stat2 and Stat1/Stat3 by dephosphorylation.
  Pias1 group (Pias1, Pias2, Pias3, Pias4) inhibits Stat1 group, Stat5b/110304461 [STAT5A], Stat1/Stat3/Stat6, Stat3, Stat3/Stat4, Stat3/Stat5b/110304461 [STAT5A], Stat1/Stat2 and Stat1/Stat3.
  Il12a/Il12b/Il23a activates the complex of Jak2 + Il12rb1/Il12rb2/Il23r + Tyk2.
  The complex of Jak2 + Il12rb1/Il12rb2/Il23r + Tyk2 activates Stat3/Stat4 by phosphorylation.
  Epo group (Epo, Gh1, Prl, Thpo, Csf3, Lep, 110287831 [PRL], 110287897 [PRL], 110288311 [PRL], 110308314 [PRL], 110308482 [PRL], 110308603 [PRL], 110308620 [PRL]) activates the complex of Jak2 + Epor group (Epor, Prlr, Mpl, Csf3r, Lepr).
  The complex of Jak2 + Epor group activates Stat3/Stat5b/110304461 [STAT5A] by phosphorylation.
  Ifnb1 group (Ifnb1, Ifne, Ifnk, 110288626 [IFNA], 110288627 [IFNA], 110288628 [IFNA], 110292605 [IFNA], 110292939 [IFNA], 110292945 [IFNA], 110292969 [IFNA], 110292975 [IFNA], 110292981 [IFNA], 110293011 [IFNA], 110293017 [IFNA], 110293025 [IFNA], 110293074 [IFNA]) activates the complex of Jak1 + Ifnar1 group (Ifnar1, Ifnar2, Ifnlr1, Il10rb) + Tyk2.
  The complex of Jak1 + Ifnar1 group + Tyk2 activates Stat1/Stat2 by phosphorylation.
  Ep300/Crebbp activates Stat1 group, Stat5b/110304461 [STAT5A], Stat1/Stat3/Stat6, Stat3, Stat3/Stat4, Stat3/Stat5b/110304461 [STAT5A], Stat1/Stat2 and Stat1/Stat3.
  Fhl1 ubiquitinates Stat1 group, Stat5b/110304461 [STAT5A], Stat1/Stat3/Stat6, Stat3, Stat3/Stat4, Stat3/Stat5b/110304461 [STAT5A], Stat1/Stat2 and Stat1/Stat3.
  Ifng activates the complex of Jak1/Jak2 + Ifngr1/Ifngr2.
  The complex of Jak1/Jak2 + Ifngr1/Ifngr2 activates Stat1/Stat3 by phosphorylation.
  Egf/Pdgfa/Pdgfb activates the complex of Jak1/Jak2 + Egfr/Pdgfra/Pdgfrb.
  The complex of Jak1/Jak2 + Egfr/Pdgfra/Pdgfrb activates Stat1/Stat3 by phosphorylation.
  Irf9 binds Stat1/Stat2.
  The complex of Grb2 + Ptpn11 activates Sos2/Sos1.
  Sos2/Sos1 activates Hras.
  Hras activates Raf1.

[Genes]
  110290283: aldehyde oxidase [K00157; EC 1.2.3.1]
  Aox1 (110290296): aldehyde oxidase isoform X1 [K00157; EC 1.2.3.1]
  110291452: aldehyde oxidase [K00157; EC 1.2.3.1]
  110301976: aldehyde oxidase [K00157; EC 1.2.3.1]
  Pik3ca (110290798): phosphatidylinositol 4,5-bisphosphate 3-kinase catalytic subunit alpha isoform [K00922; EC 2.7.1.153]
  Pik3cd (110292183): phosphatidylinositol 4,5-bisphosphate 3-kinase catalytic subunit delta isoform isoform X1 [K00922; EC 2.7.1.153]
  Pik3cb (110301355): phosphatidylinositol 4,5-bisphosphate 3-kinase catalytic subunit beta isoform [K00922; EC 2.7.1.153]
  Bcl2 (110302433): apoptosis regulator Bcl-2 [K02161]
  Mcl1 (110291321): myeloid leukemia cell differntiation protein MCL-1 [K02539]
  Pik3r3 (110292624): phosphatidylinositol 3-kinase regulatory subunit gamma [K02649]
  Pik3r2 (110299855): phosphatidylinositol 3-kinase regulatory subunit beta isoform X1 [K02649]
  Pik3r1 (110308009): phosphatidylinositol 3-kinase regulatory subunit alpha isoform X1 [K02649]
  Hras (110297313): GTPase HRas isoform X2 [K02833]
  Sos2 (110306968): son of sevenless homolog 2 isoform X1 [K03099]
  Sos1 (110312423): son of sevenless homolog 1 [K03099]
  Egf (110291005): pro-epidermal growth factor isoform X1 [K04357]
  Pdgfa (110294651): platelet-derived growth factor subunit A isoform X1 [K04359]
  Egfr (110304228): epidermal growth factor receptor isoform X1 [K04361; EC 2.7.10.1]
  Pdgfra (110295292): platelet-derived growth factor receptor alpha [K04363; EC 2.7.10.1]
  Grb2 (110304772): growth factor receptor-bound protein 2 isoform X1 [K04364]
  Raf1 (110296919): RAF proto-oncogene serine/threonine-protein kinase isoform X1 [K04366; EC 2.7.11.1]
  Myc (110310583): myc proto-oncogene protein [K04377]
  Jak2 (110285435): tyrosine-protein kinase JAK2 [K04447; EC 2.7.10.2]
  Akt3 (110294471): RAC-gamma serine/threonine-protein kinase isoform X1 [K04456; EC 2.7.11.1]
  Akt2 (110297609): RAC-beta serine/threonine-protein kinase [K04456; EC 2.7.11.1]
  Akt1 (110307022): RAC-alpha serine/threonine-protein kinase isoform X1 [K04456; EC 2.7.11.1]
  Ep300 (110310313): LOW QUALITY PROTEIN: histone acetyltransferase p300 [K04498; EC 2.3.1.48]
  Crebbp (110311224): CREB-binding protein isoform X1 [K04498; EC 2.3.1.48]
  Ccnd1 (110298189): G1/S-specific cyclin-D1 isoform X1 [K04503]
  Bcl2l1 (110288823): bcl-2-like protein 1 [K04570]
  Ifng (110303854): interferon gamma [K04687]
  Stat3 (110306201): signal transducer and activator of transcription 3 isoform X1 [K04692]
  Irf9 (110309049): LOW QUALITY PROTEIN: interferon regulatory factor 9 [K04693]
  Socs1 (110311816): suppressor of cytokine signaling 1 [K04694]
  Socs2 (110303375): suppressor of cytokine signaling 2 isoform X2 [K04695]
  Socs3 (110304930): suppressor of cytokine signaling 3 [K04696]
  Socs4 (110309072): suppressor of cytokine signaling 4 [K04697]
  Socs5 (110312647): suppressor of cytokine signaling 5 [K04698]
  Socs6 (110284582): suppressor of cytokine signaling 6 [K04699]
  Socs7 (110305004): suppressor of cytokine signaling 7 isoform X1 [K04699]
  110309768: LOW QUALITY PROTEIN: suppressor of cytokine signaling 6-like [K04699]
  Cish (110301241): cytokine-inducible SH2-containing protein [K04701]
  Pim1 (110283652): serine/threonine-protein kinase pim-1 [K04702; EC 2.7.11.1]
  Stam2 (110289701): signal transducing adapter molecule 2 isoform X2 [K04705]
  Stam (110311701): signal transducing adapter molecule 1 [K04705]
  Pias1 (110301158): E3 SUMO-protein ligase PIAS1 [K04706; EC 2.3.2.-]
  110306329: interleukin 3 [K04736]
  110309476: interleukin-3 receptor subunit alpha isoform X5 [K04737]
  110310449: interleukin-3 receptor class 2 subunit beta [K04738]
  110310481: cytokine receptor common subunit beta [K04738]
  Il6r (110291421): interleukin-6 receptor subunit alpha isoform X1 [K05055]
  Osmr (110310557): oncostatin-M-specific receptor subunit beta isoform X1 [K05057]
  Lifr (110310314): leukemia inhibitory factor receptor isoform X1 [K05058]
  Cntfr (110292813): ciliary neurotrophic factor receptor subunit alpha isoform X1 [K05059]
  Il6st (110307804): interleukin-6 receptor subunit beta [K05060]
  Csf3r (110293219): granulocyte colony-stimulating factor receptor isoform X1 [K05061]
  Lepr (110292369): leptin receptor [K05062]
  Il12rb1 (110300406): interleukin-12 receptor subunit beta-1 [K05063]
  Il12rb2 (110296634): interleukin-12 receptor subunit beta-2 [K05064]
  Il23r (110296994): interleukin-23 receptor [K05065]
  110285238: granulocyte-macrophage colony-stimulating factor receptor subunit alpha isoform X2 [K05066]
  Il5ra (110296992): interleukin-5 receptor subunit alpha isoform X1 [K05067]
  Il2ra (110289347): interleukin-2 receptor subunit alpha [K05068]
  Il2rb (110310694): interleukin-2 receptor subunit beta [K05069]
  Il2rg (110286942): cytokine receptor common subunit gamma isoform X1 [K05070]
  Il4r (110299093): interleukin-4 receptor subunit alpha isoform X1 [K05071]
  Il7r (110310926): interleukin-7 receptor subunit alpha isoform X1 [K05072]
  Il9r (110305885): interleukin-9 receptor isoform X1 [K05073]
  Il15ra (110312676): interleukin-15 receptor subunit alpha isoform X1 [K05074]
  Il21r (110298844): interleukin-21 receptor [K05075]
  Il13ra1 (110286727): interleukin-13 receptor subunit alpha-1 [K05076]
  Il13ra2 (110287251): interleukin-13 receptor subunit alpha-2 isoform X2 [K05077]
  Crlf2 (110287716): cytokine receptor-like factor 2 isoform X1 [K05078]
  Epor (110301928): erythropoietin receptor isoform X1 [K05079]
  Prlr (110310217): prolactin receptor isoform X1 [K05081]
  Mpl (110292938): thrombopoietin receptor isoform X1 [K05082]
  Pdgfrb (110284880): platelet-derived growth factor receptor beta isoform X2 [K05089; EC 2.7.10.1]
  Ifnar1 (110311756): interferon alpha/beta receptor 1 [K05130]
  Ifnar2 (110311924): interferon alpha/beta receptor 2 isoform X2 [K05131]
  Ifngr1 (110303040): interferon gamma receptor 1 [K05132]
  Ifngr2 (110311588): interferon gamma receptor 2 [K05133]
  Il10ra (110301830): interleukin-10 receptor subunit alpha [K05134]
  Il10rb (110311631): interleukin-10 receptor subunit beta isoform X1 [K05135]
  Il20ra (110303777): interleukin-20 receptor subunit alpha isoform X1 [K05136]
  Il20rb (110302285): interleukin-20 receptor subunit beta [K05137]
  Il22ra1 (110292616): interleukin-22 receptor subunit alpha-1 isoform X1 [K05138]
  Il22ra2 (110303659): interleukin-22 receptor subunit alpha-2 isoform X2 [K05139]
  Ifnlr1 (110293647): interferon lambda receptor 1 [K05140]
  Il6 (110295330): interleukin-6 [K05405]
  Il12a (110291699): interleukin-12 subunit alpha [K05406]
  110288626: interferon alpha [K05414]
  110288627: interferon alpha [K05414]
  110288628: interferon alpha [K05414]
  110292605: interferon alpha [K05414]
  110292939: interferon alpha [K05414]
  110292945: interferon alpha [K05414]
  110292969: interferon alpha [K05414]
  110292975: interferon alpha [K05414]
  110292981: interferon alpha [K05414]
  110293011: interferon alpha [K05414]
  110293017: interferon alpha [K05414]
  110293025: interferon alpha [K05414]
  110293074: interferon alpha [K05414]
  Ifnb1 (110293791): interferon beta [K05415]
  Il11 (110297907): interleukin 11 [K05417]
  Osm (110306250): oncostatin M [K05418]
  Lif (110305912): leukemia inhibitory factor isoform X1 [K05419]
  Cntf (110286091): ciliary neurotrophic factor [K05420]
  Clcf1 (110285450): cardiotrophin-like cytokine factor 1 [K05421]
  Ctf1 (110299266): cardiotrophin 1 [K05422]
  Csf3 (110306088): granulocyte colony-stimulating factor [K05423]
  Lep (110296916): leptin [K05424]
  Il12b (110304465): interleukin-12 subunit beta [K05425]
  Il23a (110303939): interleukin-23 subunit alpha [K05426]
  Csf2 (110305989): granulocyte-macrophage colony-stimulating factor [K05427]
  Il5 (110306171): interleukin 5 [K05428]
  Il2 (110291180): interleukin-2 [K05429]
  Il4 (110306003): interleukin 4 [K05430]
  Il7 (110290996): interleukin 7 [K05431]
  Il9 (110308717): interleukin 9 [K05432]
  Il15 (110300342): interleukin-15 isoform X1 [K05433]
  Il21 (110291773): interleukin 21 [K05434]
  Il13 (110306320): interleukin 13 [K05435]
  Tslp (110285061): thymic stromal lymphopoietin [K05436]
  Epo (110295387): erythropoietin isoform X1 [K05437]
  Gh1 (110305672): growth hormone [K05438]
  110287831: prolactin [K05439]
  110287897: prolactin [K05439]
  110288311: prolactin [K05439]
  Prl (110308241): prolactin [K05439]
  110308314: prolactin [K05439]
  110308482: prolactin [K05439]
  110308603: prolactin [K05439]
  110308620: prolactin [K05439]
  Ifnk (110292435): interferon kappa [K05441]
  Ifne (110292076): interferon epsilon [K05442]
  Il10 (110304323): interleukin-10 [K05443]
  Il19 (110305002): interleukin 19 [K05444]
  Il22 (110303871): interleukin 22 [K05445]
  Gfap (110305792): glial fibrillary acidic protein [K05640]
  Ptpn6 (110295792): tyrosine-protein phosphatase non-receptor type 6 [K05697; EC 3.1.3.48]
  Cdkn1a (110283679): cyclin-dependent kinase inhibitor 1 [K06625]
  Thpo (110311636): thrombopoietin [K06854]
  Mtor (110292680): serine/threonine-protein kinase mTOR [K07203; EC 2.7.11.1]
  Ptpn11 (110294055): tyrosine-protein phosphatase non-receptor type 11 isoform X1 [K07293; EC 3.1.3.48]
  Ccnd2 (110296334): G1/S-specific cyclin-D2 [K10151]
  Ccnd3 (110312516): G1/S-specific cyclin-D3 [K10152]
  Jak1 (110292243): tyrosine-protein kinase JAK1 [K11217; EC 2.7.10.2]
  Jak3 (110299617): tyrosine-protein kinase JAK3 [K11218; EC 2.7.10.2]
  Tyk2 (110302481): non-receptor tyrosine-protein kinase TYK2 [K11219; EC 2.7.10.2]
  Stat1 (110304843): signal transducer and activator of transcription 1-alpha/beta isoform X1 [K11220]
  Stat2 (110302854): signal transducer and activator of transcription 2 isoform X1 [K11221]
  Stat4 (110293862): signal transducer and activator of transcription 4 [K11222]
  110304461: signal transducer and activator of transcription 5A [K11223]
  Stat5b (110306026): signal transducer and activator of transcription 5B [K11224]
  Stat6 (110303914): signal transducer and activator of transcription 6 [K11225]
  Fhl1 (110286553): four and a half LIM domains protein 1 [K14365]
  Pias2 (110284459): E3 SUMO-protein ligase PIAS2 isoform X2 [K16063; EC 2.3.2.-]
  Pias3 (110290889): E3 SUMO-protein ligase PIAS3 isoform X2 [K16064; EC 2.3.2.-]
  Pias4 (110303783): E3 SUMO-protein ligase PIAS4 [K16065; EC 2.3.2.27]
  Pdgfb (110310626): platelet-derived growth factor subunit B isoform X1 [K17386]
  Ptpn2 (110285003): tyrosine-protein phosphatase non-receptor type 2 isoform X1 [K18026; EC 3.1.3.48]
  Il27ra (110300439): interleukin-27 receptor subunit alpha [K19598]
  Il27 (110298592): interleukin 27 subunit alpha [K22629]
  Il31ra (110308142): interleukin-31 receptor subunit alpha [K22630]
  Il31 (110295200): interleukin 31 [K22631]
  Il20 (110303625): interleukin 20 [K22667]
  Il24 (110304450): interleukin 24 [K22668]
  110299483: cardiotrophin 2 [K24382]
